Organism: Pleurotus ostreatus. Proteins placed by automatic annotation (unreviewed entries).

Sub-pathway: L-homoserine from L-aspartate
Step 2 of 3: aspartate-semialdehyde dehydrogenase (EC 1.2.1.11). Genes: PC9H_004580 (A0A8H7DW81)
  L-aspartate 4-semialdehyde + phosphate + NADP(+) = 4-phospho-L-aspartate + NADPH + H(+) [RHEA:24284]
Step 3 of 3: homoserine dehydrogenase (EC 1.1.1.3). Genes: PC9H_008645 (A0A8H6ZRH5)
  L-homoserine + NADP(+) = L-aspartate 4-semialdehyde + NADPH + H(+) [RHEA:15761]

Not placed at a step:
Other members. Genes: MET6 (PC9H_004969, A0A8H6ZZW6)

Pathway: L-methionine biosynthesis via de novo pathway (amino-acid biosynthesis) in Pleurotus ostreatus.
